Purine metabolism in Peptoniphilus vaginalis
Subsystem of 1756987.3 (emmamglass/ProbioticsAndWomensHealth), a genome-scale metabolic model of Peptoniphilus vaginalis. It holds 65 reactions and 59 genes.
The model file names no subsystems; reactions are grouped by the subsystem or pathway that their identifiers have in BiGG, VMH, KEGG or MetaCyc, so a group may be only a fragment of its pathway.
The model names genes by KEGG entries, such as rhz:RHPLAN_22740. These are probably homologs, not this organism's own genes.

1. Adenylate Cyclase, Nucleus, EC 4.6.1.1
   ATP → PPi + cAMP + H+  (cytosol)
   Genes: rhz:RHPLAN_22740 or ter:Tery_3412 or bof:FQV39_14950 or aba:Acid345_2395 or lfs:HFV01_24045 or len:LEP3755_10520 or phar:NCTC13077_00903 or rbm:TEF_07415 or tvn:NIES2134_107420

2. Adenosine 3',5'-Phosphate 5'-Nucleotidohydrolase, Nucleus, EC 3.1.4.17, 3.1.4.53
   H2O + cAMP → AMP + H+  (cytosol)
   Genes: ccoh:SAMEA4530647_0482

3. Guanylate Cyclase, Nucleus, EC 4.6.1.1, 4.6.1.2
   GTP → cGMP + PPi + H+  (cytosol)
   Genes: rhz:RHPLAN_22740 or ter:Tery_3412 or bof:FQV39_14950 or aba:Acid345_2395 or lfs:HFV01_24045 or len:LEP3755_10520 or phar:NCTC13077_00903 or rbm:TEF_07415 or tvn:NIES2134_107420

4. 2'-Deoxyguanosine 5'-diphosphate:oxidized-thioredoxin, EC 1.17.4.1
   GDP + trdrd ⇌ dGDP + H2O + trdox  (cytosol)
   Genes: phar:NCTC13077_01636 or phar:NCTC13077_01635

5. dATP:pyruvate O2-phosphotransferase, EC 2.7.1.40
   Phosphoenolpyruvate + H+ + dGDP ⇌ Pyruvate + dGTP  (cytosol)
   Genes: phar:NCTC13077_01209

6. GTP:pyruvate 2-O-phosphotransferase, EC 2.7.1.40
   GDP + Phosphoenolpyruvate + H+ ⇌ Pyruvate + GTP  (cytosol)
   Genes: phar:NCTC13077_01209

7. dATP:pyruvate 2-O-phosphotransferase, EC 2.7.1.40
   Phosphoenolpyruvate + H+ + dADP ⇌ Pyruvate + dATP  (cytosol)
   Genes: phar:NCTC13077_01209

8. 2'-Deoxyguanosine 5'-triphosphate diphosphohydrolase, EC 3.6.1.-, 3.6.1.19
   H2O + dGTP → PPi + 2 H+ + dGMP  (cytosol)
   Genes: gct:GC56T3_0826 or phar:NCTC13077_00654

9. 2'-Deoxyguanosine 5'-monophosphate phosphohydrolase, EC 3.1.3.5
   dGMP + H2O → Deoxyguanosine + Phosphate  (cytosol)
   Genes: phar:NCTC13077_01612 or mdv:C5Q96_06450

10. dGTP triphosphohydrolase, EC 3.1.5.1
   H2O + dGTP ⇌ Triphosphate + Deoxyguanosine + H+  (cytosol)
   Genes: phar:NCTC13077_00947

11. Dgmp Phosphotransferase, EC 2.7.4.12, 2.7.4.8
   ATP + H+ + dGMP ⇌ ADP + dGDP  (cytosol)
   Genes: phar:NCTC13077_00455 or phar:NCTC13077_00757

12. 2'-Deoxyadenosine 5'-diphosphate:oxidized-thioredoxin, EC 1.17.4.1
   ADP + trdrd ⇌ dADP + H2O + trdox  (cytosol)
   Genes: phar:NCTC13077_01636 or phar:NCTC13077_01635

13. Atp:Damp Phosphotransferase, EC 2.7.4.11, 2.7.4.3
   ATP + H+ + dAMP ⇌ ADP + dADP  (cytosol)
   Genes: phar:NCTC13077_01386

14. APS:ATP adenylyltransferase, EC 2.7.7.53
   APS + ATP → Sulfate + AppppA + H+  (cytosol)
   Genes: salo:EF888_12865 or pho:PH1001

15. ADP:ATP adenylyltransferase, EC 2.7.7.53
   ATP + ADP → Phosphate + H+ + AppppA  (cytosol)
   Genes: salo:EF888_12865 or pho:PH1001

16. Adp-Ribose Pyrophosphatase, EC 3.6.1.-, 3.6.1.13, 3.6.1.21
   ADPribose + H2O → ribose-5-phosphate + AMP + 2 H+  (cytosol)
   Genes: phar:NCTC13077_00612

17. 3.6.4.9-RXN, EC 3.6.1.15, 3.6.1.3, 3.6.1.5
   H2O + ATP → ADP + Phosphate + H+  (cytosol)
   Genes: dvl:Dvul_0060 or phar:NCTC13077_00022 or aaxa:NCTC10138_00241 or spoa:EQM13_00950 or saf:SULAZ_1426

18. 1-(5'-Phosphoribosyl)-5-Amino-4-Imidazolecarboxamide:Pyrophosphate Phosphoribosyltransferase, EC 2.4.2.7
   5-Amino-4-imidazolecarboxyamide + PRPP → AICAR + PPi + H+  (cytosol)
   Genes: syf:Synpcc7942_2454 or phar:NCTC13077_00285

19. 10-Formyltetrahydrofolate:5'-phosphoribosyl-5-amino-4-, EC 2.1.2.3
   10-Formyltetrahydrofolate + AICAR ⇌ FAICAR + Tetrahydrofolate  (cytosol)
   Genes: phar:NCTC13077_01023

20. Phosphoribosylglycinamide Formyltransferase, EC 2.1.2.2
   10-Formyltetrahydrofolate + GAR ⇌ H+ + Tetrahydrofolate + N-Formyl-GAR  (cytosol)
   Genes: phar:NCTC13077_01024

21. Phosphoribosylformylglycinamidine Synthase, EC 6.3.5.3
   N-Formyl-GAR + H2O + ATP + L-Glutamine → 5'-Phosphoribosylformylglycinamidine + ADP + Phosphate + L-Glutamate + H+  (cytosol)
   Genes: phar:NCTC13077_01589

22. Phosphoribosylformylglycinamidine Cyclo-Ligase, EC 6.3.3.1
   ATP + 5'-Phosphoribosylformylglycinamidine ⇌ AIR + ADP + Phosphate + H+  (cytosol)
   Genes: phar:NCTC13077_01025 or bpro:PMF13cell1_05378

23. IMP 1,2-hydrolase (decyclizing), EC 2.1.2.3, 3.5.4.10
   FAICAR → H2O + IMP  (cytosol)
   Genes: phar:NCTC13077_01023

24. IMP dehydrogenase, EC 1.1.1.205
   H2O + NAD + IMP ⇌ NADH + H+ + XMP  (cytosol)
   Genes: hif:HIBPF_01600 or phar:NCTC13077_00567

25. Gmp Synthetase, EC 6.3.4.1, 6.3.5.2
   ATP + NH3 + XMP → PPi + AMP + 3 H+ + GMP  (cytosol)
   Genes: phar:NCTC13077_01296

26. 5'-AMP nucleotidase, EC 3.1.3.5
   H2O + GMP ⇌ Guanosine + Phosphate  (cytosol)
   Genes: phar:NCTC13077_01612 or mdv:C5Q96_06450

27. Guanosine ribohydrolase, EC 3.2.2.1
   H2O + Guanosine ⇌ Guanine + beta-D-Ribofuranose  (cytosol)
   Genes: phar:NCTC13077_01052

28. Diphosphate 5-Phospho-Alpha-D-Ribosyltransferase, EC 2.4.2.22, 2.4.2.7, 2.4.2.8
   Guanine + PRPP → GMP + PPi + H+  (cytosol)
   Genes: phar:NCTC13077_00496 or syf:Synpcc7942_2454 or phar:NCTC13077_01339 or phar:NCTC13077_00285 or phar:NCTC13077_00561

29. Guanylate Kinase, EC 2.7.4.8
   ATP + H+ + GMP ⇌ ADP + GDP  (cytosol)
   Genes: phar:NCTC13077_00455 or phar:NCTC13077_00757

30. Deoxyguanosine:orthophosphate ribosyltransferase, EC 2.4.2.1, 2.4.2.4
   Guanine + deoxyribose-1-phosphate → Phosphate + Deoxyguanosine  (cytosol)
   Genes: phar:NCTC13077_00613

31. Purine Nucleoside Phosphorylase, EC 2.4.2.1, 2.4.2.15
   Guanine + Ribose 1-phosphate → Phosphate + Guanosine  (cytosol)
   Genes: phar:NCTC13077_00613

32. Inosinase, EC 3.2.2.1, 3.2.2.2
   H2O + Inosine ⇌ HYXN + beta-D-Ribofuranose  (cytosol)
   Genes: phar:NCTC13077_01052

33. Hypoxanthine Phosphoribosyltransferase, EC 2.4.2.8
   HYXN + PRPP → IMP + PPi + H+  (cytosol)
   Genes: phar:NCTC13077_00496 or phar:NCTC13077_01339

34. 5'-AMP nucleotidase, EC 3.1.3.5, 3.1.3.99
   H2O + IMP ⇌ Inosine + Phosphate  (cytosol)
   Genes: phar:NCTC13077_01612 or mdv:C5Q96_06450

35. Inosine:Phosphate Alpha-D-Ribosyltransferase, EC 2.4.2.1, 2.4.2.15
   HYXN + Ribose 1-phosphate → Phosphate + Inosine  (cytosol)
   Genes: phar:NCTC13077_00613

36. Deoxyinosine:orthophosphate ribosyltransferase, EC 2.4.2.1, 2.4.2.4
   HYXN + deoxyribose-1-phosphate → Deoxyinosine + Phosphate  (cytosol)
   Genes: phar:NCTC13077_00613

37. N-Ribosyladenine Ribohydrolase, EC 3.2.2.1, 3.2.2.7
   H2O + Adenosine ⇌ Adenine + beta-D-Ribofuranose  (cytosol)
   Genes: phar:NCTC13077_01052

38. ADENPRIBOSYLTRAN-RXN, EC 2.4.2.7, 2.4.2.8
   Adenine + PRPP → AMP + PPi + H+  (cytosol)
   Genes: phar:NCTC13077_00496 or syf:Synpcc7942_2454 or phar:NCTC13077_01339 or phar:NCTC13077_00285

39. Purine Nucleoside Phosphorylase, EC 2.4.2.1
   Phosphate + Adenosine ⇌ Adenine + Ribose 1-phosphate  (cytosol)
   Genes: phar:NCTC13077_00613

40. Deoxyadenosine:orthophosphate ribosyltransferase, EC 2.4.2.1
   Adenine + deoxyribose-1-phosphate → Phosphate + Deoxyadenosine  (cytosol)
   Genes: phar:NCTC13077_00613

41. Xanthosine:Orthophosphate Ribosyltransferase, EC 2.4.2.-, 2.4.2.1
   XAN + Ribose 1-phosphate → Phosphate + Xanthosine  (cytosol)
   Genes: phar:NCTC13077_00613

42. RXN0-363, EC 3.2.2.1, 3.2.2.8
   H2O + Xanthosine ⇌ D-Ribose + XAN  (cytosol)
   Genes: phar:NCTC13077_01052

43. Xmp:Pyrophosphate Phosphoribosyltransferase, EC 2.4.2.22, 2.4.2.8
   XAN + PRPP → XMP + PPi + H+  (cytosol)
   Genes: phar:NCTC13077_00496 or phar:NCTC13077_01339 or phar:NCTC13077_00561

44. GMP synthase, EC 6.3.5.2
   H2O + ATP + L-Glutamine + XMP → PPi + AMP + L-Glutamate + 3 H+ + GMP  (cytosol)
   Genes: phar:NCTC13077_01296

45. Xanthosine 5'-Phosphate Phosphohydrolase, EC 3.1.3.5
   H2O + XMP → Xanthosine + Phosphate  (cytosol)
   Genes: phar:NCTC13077_01612 or mdv:C5Q96_06450

46. Sulfate Adenylyltransferase, EC 2.7.7.4
   PPi + APS → ATP + Sulfate  (cytosol)
   Genes: mgry:MSR1_17420 or gak:X907_0578 or nmv:NITMOv2_0338 or brk:CWS35_01960 or pmob:HG718_01310 or rpc:RPC_4017

47. Adenylylsulfate Kinase, EC 2.7.1.25
   ATP + APS ⇌ 3-phosphoadenylylsulfate + ADP + H+  (cytosol)
   Genes: mgry:MSR1_17420 or gak:X907_0578 or nmv:NITMOv2_0338 or brk:CWS35_01960 or pmob:HG718_01310 or rpc:RPC_4017

48. Glutamine Ribosylpyrophosphate 5-Phosphate Amidotransferase, EC 2.4.2.14
   H2O + L-Glutamine + PRPP → 5-Phosphoribosylamine + PPi + L-Glutamate + H+  (cytosol)
   Genes: phar:NCTC13077_01590

49. Phosphoribosylglycinamide Synthetase, EC 6.3.4.13
   ATP + Glycine + 5-Phosphoribosylamine → ADP + Phosphate + H+ + GAR  (cytosol)
   Genes: phar:NCTC13077_01022

50. Gtp Diphosphokinase, EC 2.7.6.5
   ATP + GTP ⇌ AMP + 2 H+ + Guanosine 5'-triphosphate,3'-diphosphate  (cytosol)
   Genes: pih:UB51_25705 or phar:NCTC13077_00729

51. Guanosine-5'-Triphosphate,3'-Diphosphate Pyrophosphatase, EC 3.6.1.11, 3.6.1.40
   Guanosine 5'-triphosphate,3'-diphosphate + H2O → Guanosine 3',5'-bis(diphosphate) + Phosphate + H+  (cytosol)
   Genes: mla:Mlab_0394 or tid:Thein_0147

52. Guanosine-3',5'-bis(diphosphate) 3'-pyrophosphohydrolase, EC 3.1.7.2
   H2O + Guanosine 3',5'-bis(diphosphate) → PPi + GDP  (cytosol)
   Genes: phar:NCTC13077_00729

53. 5'-Nucleotidase, EC 3.1.3.5
   H2O + AMP → Adenosine + Phosphate  (cytosol)
   Genes: phar:NCTC13077_01612 or mdv:C5Q96_06450

54. 2'-Deoxyadenosine 5'-monophosphate phosphohydrolase, EC 3.1.3.5
   dAMP + H2O → Deoxyadenosine + Phosphate  (cytosol)
   Genes: phar:NCTC13077_01612 or mdv:C5Q96_06450

55. Adenylokinase, EC 2.7.4.3
   ATP + AMP + H+ ⇌ 2 ADP  (cytosol)
   Genes: phar:NCTC13077_01386

56. 5-carboxyamino-1-(5-phospho-D-ribosyl)imidazole carboxymutase, EC 5.4.99.18
   5'-Phosphoribosyl-4-carboxy-5-aminoimidazole → 5-phosphoribosyl-5-carboxyaminoimidazole + H+  (cytosol)
   Genes: phar:NCTC13077_01026

57. 2'-Deoxyinosine-5'-triphosphate pyrophosphohydrolase, EC 3.6.1.-, 3.6.1.19
   dITP + H2O → dIMP + PPi + 2 H+  (cytosol)
   Genes: gct:GC56T3_0826 or phar:NCTC13077_00654

58. XTP pyrophosphohydrolase, EC 3.6.1.-, 3.6.1.19, 3.6.1.66
   XTP + H2O → PPi + 2 H+ + XMP  (cytosol)
   Genes: gct:GC56T3_0826 or phar:NCTC13077_00654

59. GTP diphosphohydrolase (diphosphate-forming), EC 3.6.1.19, 3.6.1.8
   H2O + GTP → PPi + 2 H+ + GMP  (cytosol)
   Genes: gct:GC56T3_0826 or phar:NCTC13077_00654

60. Inosine 5'-triphosphate pyrophosphohydrolase, EC 3.6.1.-, 3.6.1.19, 3.6.1.8
   H2O + ITP → PPi + 2 H+ + IMP  (cytosol)
   Genes: gct:GC56T3_0826 or phar:NCTC13077_00654

61. Phosphoribosylaminoimidazole-Succinocarboxamide Synthetase, EC 6.3.2.6
   ATP + L-Aspartate + 5'-Phosphoribosyl-4-carboxy-5-aminoimidazole → SAICAR + ADP + Phosphate + 2 H+  (cytosol)
   Genes: phar:NCTC13077_01027

62. 2',3'-Cyclic GMP 3'-nucleotidohydrolase, EC 3.1.4.16
   2',3'-Cyclic GMP + H2O ⇌ Gp + H+  (cytosol)
   Genes: phar:NCTC13077_01511

63. 3'-nucleotidase (GMP), EC 3.1.3.6
   H2O + Gp → Phosphate + Guanosine  (cytosol)
   Genes: phar:NCTC13077_01511

64. 2',3'-Cyclic AMP 3'-nucleotidohydrolase, EC 3.1.4.16
   2',3'-Cyclic AMP + H2O ⇌ 3'-AMP + H+  (cytosol)
   Genes: phar:NCTC13077_01511

65. 3'-Adenosine monophosphate phosphohydrolase, EC 3.1.3.6
   H2O + 3'-AMP → Phosphate + Adenosine  (cytosol)
   Genes: phar:NCTC13077_01511

Genes: rhz:RHPLAN_22740, ter:Tery_3412, bof:FQV39_14950, aba:Acid345_2395, lfs:HFV01_24045, len:LEP3755_10520, phar:NCTC13077_00903, rbm:TEF_07415, tvn:NIES2134_107420, phar:NCTC13077_00496, phar:NCTC13077_01339, syf:Synpcc7942_2454, phar:NCTC13077_00285, phar:NCTC13077_00561, phar:NCTC13077_01636, phar:NCTC13077_01635, mla:Mlab_0394, tid:Thein_0147, salo:EF888_12865, pho:PH1001, phar:NCTC13077_00612, dvl:Dvul_0060, phar:NCTC13077_00022, aaxa:NCTC10138_00241, spoa:EQM13_00950, saf:SULAZ_1426, mgry:MSR1_17420, gak:X907_0578, nmv:NITMOv2_0338, brk:CWS35_01960, pmob:HG718_01310, rpc:RPC_4017, phar:NCTC13077_01590, phar:NCTC13077_01589, pih:UB51_25705, phar:NCTC13077_00729, hif:HIBPF_01600, phar:NCTC13077_00567, phar:NCTC13077_01296, phar:NCTC13077_01612, mdv:C5Q96_06450, phar:NCTC13077_01386, phar:NCTC13077_01023, phar:NCTC13077_01024, phar:NCTC13077_01026, phar:NCTC13077_01209, phar:NCTC13077_01025, bpro:PMF13cell1_05378, ccoh:SAMEA4530647_0482, phar:NCTC13077_00455, phar:NCTC13077_00757, gct:GC56T3_0826, phar:NCTC13077_00654, phar:NCTC13077_01027, phar:NCTC13077_00947, phar:NCTC13077_01511, phar:NCTC13077_01052, phar:NCTC13077_01022, phar:NCTC13077_00613